# Glycerolipid metabolism - Methylobacterium oryzae
KEGG pathway mor00561
Organism: Methylobacterium oryzae (Prokaryotes > Bacteria > Alphaproteobacteria > Methylobacterium)
Genes are placed on KEGG's reference pathway by orthology. The organism may not use every step.
Class: Metabolism > Lipid metabolism

Reactions
  1-Acyl-sn-glycerol 3-phosphate => Phosphatidate. Phosphatidate + CoA <=> 1-Acyl-sn-glycerol 3-phosphate + Acyl-CoA (R02241, EC 2.3.1.51). Catalysed by 1-acyl-sn-glycerol-3-phosphate acyltransferase: MOC_4293, MOC_2879.
  Glycerol => sn-Glycerol 3-phosphate. ATP + Glycerol <=> ADP + sn-Glycerol 3-phosphate (R00847, EC 2.7.1.30). Catalysed by glycerol kinase: glpK (MOC_2590).
  Acyl phosphate + sn-Glycerol 3-phosphate => 1-Acyl-sn-glycerol 3-phosphate. Acyl phosphate + sn-Glycerol 3-phosphate <=> 1-Acyl-sn-glycerol 3-phosphate + Orthophosphate (R12241, EC 2.3.1.275). Catalysed by acyl phosphate:glycerol-3-phosphate acyltransferase: plsY (MOC_0629).
  1,2-Diacyl-sn-glycerol => Phosphatidate. ATP + 1,2-Diacyl-sn-glycerol <=> ADP + Phosphatidate (R02240, EC 2.7.1.107). Catalysed by diacylglycerol kinase (ATP): MOC_0793.
  1,2-Diacyl-sn-glycerol => 1,2-Diacyl-3-alpha-D-glucosyl-sn-glycerol. UDP-glucose + 1,2-Diacyl-sn-glycerol <=> UDP + 1,2-Diacyl-3-alpha-D-glucosyl-sn-glycerol (R10850, EC 2.4.1.337). Catalysed by 1,2-diacylglycerol 3-alpha-glucosyltransferase/glucuronosyltransferase: MOC_4197.
  D-Glyceraldehyde <=> D-Glycerate. D-Glyceraldehyde + NAD+ + H2O <=> D-Glycerate + NADH + H+ (R01752, EC 1.2.1.3). Catalysed by aldehyde dehydrogenase (NAD+): MOC_5534.
  D-Glycerate => 2-Phospho-D-glycerate. D-Glycerate + ATP <=> 2-Phospho-D-glycerate + ADP (R08572, EC 2.7.1.165). Catalysed by glycerate 2-kinase: MOC_0129.
  Acyl-[acyl-carrier protein] => Acyl phosphate. Acyl-[acyl-carrier protein] + Orthophosphate <=> Acyl phosphate + Acyl-carrier protein (R12240, EC 2.3.1.274). Catalysed by phosphate acyltransferase: plsX (MOC_4531).
